# Protein homeostasis > ubiquitin-proteasome system > ubiquitin-fold protein deconjugation > ubiquitin deconjugation > UBP deubiquitinase activities > deubiquitinase (UBP23)

Organism: Oryza sativa ssp. japonica
Source: MapMan bin assignment (PLAZA 5.0)

Genes assigned to this bin (2):
- LOC4331000 (ubiquitin carboxyl-terminal hydrolase 23)
- LOC4340327 (ubiquitin carboxyl-terminal hydrolase 23)

Identifier: 19.2.3.1.1.8
Parent bin: Protein homeostasis > ubiquitin-proteasome system > ubiquitin-fold protein deconjugation > ubiquitin deconjugation > UBP deubiquitinase activities
